# Flagellar assembly - Pseudoxanthomonas mexicana
KEGG pathway pmex02040
Organism: Pseudoxanthomonas mexicana (Prokaryotes > Bacteria > other Gammaproteobacteria > Pseudoxanthomonas)
Projected from a reference pathway through KEGG orthologs, so not all of it need apply to this organism.
Class: Cellular Processes > Cell motility

[Genes]
- fliE (H4W19_05335): flagellar hook-basal body complex protein FliE [K02408]
- fliF (H4W19_05340): flagellar M-ring protein FliF [K02409]
- fliG (H4W19_05345): flagellar motor switch protein FliG [K02410]
- H4W19_05350: flagellar assembly protein FliH [K02411]
- fliI (H4W19_05355): flagellar protein export ATPase FliI [K02412; EC 7.4.2.8]
- fliJ (H4W19_05360): flagellar export protein FliJ [K02413]
- H4W19_05365: flagellar hook-length control protein FliK [K02414]
- H4W19_05370: flagellar basal body-associated FliL family protein [K02415]
- fliM (H4W19_05375): flagellar motor switch protein FliM [K02416]
- fliO (H4W19_05385): flagellar biosynthetic protein FliO [K02418]
- fliP (H4W19_05390): flagellar type III secretion system pore protein FliP [K02419]
- fliQ (H4W19_05395): flagellar type III secretion system protein FliQ [K02420]
- fliR (H4W19_05400): flagellar biosynthetic protein FliR [K02421]
- flhA (H4W19_05445): flagellar biosynthesis protein FlhA [K02400]
- flhB (H4W19_05440): flagellar biosynthesis protein FlhB [K02401]
- flgA (H4W19_05630): flagellar basal body P-ring formation protein FlgA [K02386]
- flgB (H4W19_05640): flagellar basal body rod protein FlgB [K02387]
- flgC (H4W19_05645): flagellar basal body rod protein FlgC [K02388]
- flgD (H4W19_05650): flagellar hook assembly protein FlgD [K02389]
- flgE (H4W19_05655): flagellar hook protein FlgE [K02390]
- H4W19_05660: flagellar basal body rod protein FlgF [K02391]
- flgG (H4W19_05665): flagellar basal-body rod protein FlgG [K02392]
- flgH (H4W19_05670): flagellar basal body L-ring protein FlgH [K02393]
- H4W19_05675: flagellar basal body P-ring protein FlgI [K02394]
- flgJ (H4W19_05680): flagellar assembly peptidoglycan hydrolase FlgJ [K02395]
- flgK (H4W19_05685): flagellar hook-associated protein FlgK [K02396]
- flgL (H4W19_05690): flagellar hook-associated protein FlgL [K02397]
- H4W19_05280: flagellin [K02406]
- H4W19_05285: flagellin [K02406]
- H4W19_05290: flagellin [K02406]
- fliD (H4W19_05295): flagellar filament capping protein FliD [K02407]
- fliS (H4W19_05300): flagellar export chaperone FliS [K02422]
- H4W19_05485: flagellar motor protein [K02556]
- motA (H4W19_11805): flagellar motor stator protein MotA [K02556]
- motD (H4W19_05490): flagellar motor protein MotD [K02557]
- flgM (H4W19_05625): flagellar biosynthesis anti-sigma factor FlgM [K02398]
- H4W19_12570: sigma-70 family RNA polymerase sigma factor [K03086]
- rpoD (H4W19_15265): RNA polymerase sigma factor RpoD [K03086]
- H4W19_05330: sigma-54-dependent Fis family transcriptional regulator [K10941]
- H4W19_08935: RNA polymerase factor sigma-54 [K03092]
- rpoN (H4W19_05320): RNA polymerase factor sigma-54 [K03092]
- H4W19_05460: RNA polymerase sigma factor FliA [K02405]
